MapMan bin: Coenzyme metabolism > tetrapyrrol biosynthesis > protoporphyrin IX formation
Species: Cenchrus purpureus
Database: MapMan bin assignment (PLAZA 5.0)
Identifier: 7.12.4
Parent bin: Coenzyme metabolism > tetrapyrrol biosynthesis
Child terms with annotated genes: Coenzyme metabolism > tetrapyrrol biosynthesis > protoporphyrin IX formation > uroporphyrinogen III decarboxylase (4); Coenzyme metabolism > tetrapyrrol biosynthesis > protoporphyrin IX formation > coproporphyrinogen III oxidase activities (8); Coenzyme metabolism > tetrapyrrol biosynthesis > protoporphyrin IX formation > protoporphyrinogen IX oxidase (4)

Coenzyme metabolism > tetrapyrrol biosynthesis > protoporphyrin IX formation > uroporphyrinogen III decarboxylase (4):
GWHGAORA043989 GWHGAORA032386 GWHGAORA027444 GWHGAORA055875

Coenzyme metabolism > tetrapyrrol biosynthesis > protoporphyrin IX formation > coproporphyrinogen III oxidase activities (8):
- GWHGAORA002557
- GWHGAORA012707
- GWHGAORA021503
- GWHGAORA036127
- GWHGAORA037482
- GWHGAORA063027
- GWHGAORA063062
- GWHGAORA064705

Coenzyme metabolism > tetrapyrrol biosynthesis > protoporphyrin IX formation > protoporphyrinogen IX oxidase (4):
GWHGAORA042053, GWHGAORA032921, GWHGAORA042062, GWHGAORA032958
